Clusters of the STRING functional association network
Organism: Porphyrobacter sanguineus

Glutamine family amino acid biosynthetic process, and Threonine biosynthetic process: argC (N-acetyl-gamma-glutamyl-phosphate reductase); proC (Pyrroline-5-carboxylate reductase); proB (Glutamate 5-kinase); lysA (Diaminopimelate decarboxylase); SHN48340.1 (Hypothetical protein); argH (Argininosuccinate lyase); SHN48543.1 (Threonine synthase); argJ (Glutamate N-acetyltransferase); SHN50643.1 (Aspartate kinase); thrB (Homoserine kinase); dapB (Dihydrodipicolinate reductase); argD (Acetylornithine aminotransferase apoenzyme); SHN57642.1 (Ornithine carbamoyltransferase); asd (Aspartate semialdehyde dehydrogenase); argB (N-acetylglutamate kinase); dapA (Dihydrodipicolinate synthase); argG (Argininosuccinate synthase); proA (Glutamate-5-semialdehyde dehydrogenase); SHN62573.1 (Homoserine dehydrogenase)
Glutamine family amino acid biosynthetic process: argC (N-acetyl-gamma-glutamyl-phosphate reductase); proC (Pyrroline-5-carboxylate reductase); proB (Glutamate 5-kinase); argH (Argininosuccinate lyase); argJ (Glutamate N-acetyltransferase); argD (Acetylornithine aminotransferase apoenzyme); SHN57642.1 (Ornithine carbamoyltransferase); argB (N-acetylglutamate kinase); argG (Argininosuccinate synthase); proA (Glutamate-5-semialdehyde dehydrogenase)
Arginine biosynthetic process: argC (N-acetyl-gamma-glutamyl-phosphate reductase); argJ (Glutamate N-acetyltransferase); argD (Acetylornithine aminotransferase apoenzyme); SHN57642.1 (Ornithine carbamoyltransferase); argB (N-acetylglutamate kinase)
Threonine biosynthetic process, and Diaminopimelate biosynthesis: SHN48543.1 (Threonine synthase); SHN50643.1 (Aspartate kinase); thrB (Homoserine kinase); dapB (Dihydrodipicolinate reductase); asd (Aspartate semialdehyde dehydrogenase); dapA (Dihydrodipicolinate synthase); SHN62573.1 (Homoserine dehydrogenase)
Nucleoside monophosphate biosynthetic process, and Glycine metabolic process: purA (Adenylosuccinate synthetase); fmt (methionyl-tRNA formyltransferase); purQ (Phosphoribosylformylglycinamidine synthase subunit I); purS (Phosphoribosylformylglycinamidine synthase); purC (Phosphoribosylaminoimidazole-succinocarboxamide synthase); pyrE (Orotate phosphoribosyltransferase); pyrC (Dihydroorotase); carB (Carbamoyl-phosphate synthase large subunit); carA (Carbamoyl-phosphate synthase small subunit); SHN49166.1 (Ribose-5-phosphate isomerase); glyA (Serine hydroxymethyltransferase); purL (Phosphoribosylformylglycinamidine synthase subunit II); SHN49607.1 (5-formyltetrahydrofolate cyclo-ligase); thyA (Thymidylate synthase); SHN50612.1 (Catechol 2,3-dioxygenase); purU (Formyltetrahydrofolate deformylase); SHN50621.1 (Enoyl-[acyl-carrier protein] reductase II); purT (Formate-dependent phosphoribosylglycinamide formyltransferase); pyrB (Aspartate carbamoyltransferase); SHN51085.1 (Dihydroorotase); purM (Phosphoribosylformylglycinamidine cyclo-ligase); purN (Formyltetrahydrofolate-dependent phosphoribosylglycinamide formyltrans); SHN53649.1 (N-acetylmuramoyl-L-alanine amidase); SHN53669.1 (NAD(P)H-dependent flavin oxidoreductase YrpB, nitropropane dioxygenase); pyrG (CTP synthase); SHN54723.1 (Hypothetical protein); gmk (Guanylate kinase); mtnP (5'-methylthioadenosine phosphorylase); SHN57234.1 (Phosphopantothenoylcysteine decarboxylase / phosphopantothenate--cyste); dut (Deoxyuridine 5'-triphosphate nucleotidohydrolase); pyrF (Orotidine-5'-phosphate decarboxylase); SHN57998.1 (Adenylosuccinate lyase); amn (AMP nucleosidase); guaB (Inosine-5'-monophosphate dehydrogenase); purF (Amidophosphoribosyltransferase); guaA (GMP synthase (glutamine-hydrolyzing)); SHN59154.1 (Ribonucleoside-diphosphate reductase alpha chain); SHN59162.1 (Ribonucleoside-diphosphate reductase beta chain); folD (Methylenetetrahydrofolate dehydrogenase (NADP+)); SHN59910.1 (Glycine dehydrogenase (decarboxylating) beta subunit); gcvPA (Glycine dehydrogenase (decarboxylating) alpha subunit); SHN59919.1 (Hypothetical protein); gcvH (Glycine cleavage system H protein); SHN59929.1 (Aminomethyltransferase); adk (Adenylate kinase); purD (Phosphoribosylamine--glycine ligase); pyrD (Dihydroorotate oxidase A); apt (Adenine phosphoribosyltransferase); SHN63269.1 (Cytidine deaminase); purH (Phosphoribosylaminoimidazolecarboxamide formyltransferase / IMP cycloh); tdk (Thymidine kinase); SHN65239.1 (Beta-barrel assembly machine subunit BamF); lspA (Signal peptidase II. Aspartic peptidase. MEROPS family A08); SHN65256.1 (FMN adenylyltransferase); SHN65259.1 (Dihydrofolate reductase); purK (5-(carboxyamino)imidazole ribonucleotide synthase); purE (5-(carboxyamino)imidazole ribonucleotide mutase); SHN65281.1 (Hypothetical protein); dcd (dCTP deaminase)
Nucleoside monophosphate biosynthetic process, and Glycine metabolic process: purA (Adenylosuccinate synthetase); fmt (methionyl-tRNA formyltransferase); purQ (Phosphoribosylformylglycinamidine synthase subunit I); purS (Phosphoribosylformylglycinamidine synthase); purC (Phosphoribosylaminoimidazole-succinocarboxamide synthase); pyrE (Orotate phosphoribosyltransferase); pyrC (Dihydroorotase); carB (Carbamoyl-phosphate synthase large subunit); carA (Carbamoyl-phosphate synthase small subunit); SHN49166.1 (Ribose-5-phosphate isomerase); glyA (Serine hydroxymethyltransferase); purL (Phosphoribosylformylglycinamidine synthase subunit II); SHN49607.1 (5-formyltetrahydrofolate cyclo-ligase); thyA (Thymidylate synthase); SHN50612.1 (Catechol 2,3-dioxygenase); purU (Formyltetrahydrofolate deformylase); SHN50621.1 (Enoyl-[acyl-carrier protein] reductase II); purT (Formate-dependent phosphoribosylglycinamide formyltransferase); pyrB (Aspartate carbamoyltransferase); SHN51085.1 (Dihydroorotase); purM (Phosphoribosylformylglycinamidine cyclo-ligase); purN (Formyltetrahydrofolate-dependent phosphoribosylglycinamide formyltrans); SHN53669.1 (NAD(P)H-dependent flavin oxidoreductase YrpB, nitropropane dioxygenase); pyrG (CTP synthase); gmk (Guanylate kinase); SHN57234.1 (Phosphopantothenoylcysteine decarboxylase / phosphopantothenate--cyste); dut (Deoxyuridine 5'-triphosphate nucleotidohydrolase); pyrF (Orotidine-5'-phosphate decarboxylase); SHN57998.1 (Adenylosuccinate lyase); guaB (Inosine-5'-monophosphate dehydrogenase); purF (Amidophosphoribosyltransferase); guaA (GMP synthase (glutamine-hydrolyzing)); SHN59154.1 (Ribonucleoside-diphosphate reductase alpha chain); SHN59162.1 (Ribonucleoside-diphosphate reductase beta chain); folD (Methylenetetrahydrofolate dehydrogenase (NADP+)); SHN59910.1 (Glycine dehydrogenase (decarboxylating) beta subunit); gcvPA (Glycine dehydrogenase (decarboxylating) alpha subunit); SHN59919.1 (Hypothetical protein); gcvH (Glycine cleavage system H protein); SHN59929.1 (Aminomethyltransferase); adk (Adenylate kinase); purD (Phosphoribosylamine--glycine ligase); pyrD (Dihydroorotate oxidase A); SHN63269.1 (Cytidine deaminase); purH (Phosphoribosylaminoimidazolecarboxamide formyltransferase / IMP cycloh); tdk (Thymidine kinase); SHN65239.1 (Beta-barrel assembly machine subunit BamF); lspA (Signal peptidase II. Aspartic peptidase. MEROPS family A08); SHN65256.1 (FMN adenylyltransferase); SHN65259.1 (Dihydrofolate reductase); purK (5-(carboxyamino)imidazole ribonucleotide synthase); purE (5-(carboxyamino)imidazole ribonucleotide mutase); SHN65281.1 (Hypothetical protein); dcd (dCTP deaminase)
Ribonucleoside monophosphate biosynthetic process, and Glycine metabolic process: purA (Adenylosuccinate synthetase); fmt (methionyl-tRNA formyltransferase); purQ (Phosphoribosylformylglycinamidine synthase subunit I); purS (Phosphoribosylformylglycinamidine synthase); purC (Phosphoribosylaminoimidazole-succinocarboxamide synthase); pyrE (Orotate phosphoribosyltransferase); pyrC (Dihydroorotase); carB (Carbamoyl-phosphate synthase large subunit); carA (Carbamoyl-phosphate synthase small subunit); SHN49166.1 (Ribose-5-phosphate isomerase); glyA (Serine hydroxymethyltransferase); purL (Phosphoribosylformylglycinamidine synthase subunit II); SHN49607.1 (5-formyltetrahydrofolate cyclo-ligase); SHN50612.1 (Catechol 2,3-dioxygenase); purU (Formyltetrahydrofolate deformylase); SHN50621.1 (Enoyl-[acyl-carrier protein] reductase II); purT (Formate-dependent phosphoribosylglycinamide formyltransferase); pyrB (Aspartate carbamoyltransferase); SHN51085.1 (Dihydroorotase); purM (Phosphoribosylformylglycinamidine cyclo-ligase); purN (Formyltetrahydrofolate-dependent phosphoribosylglycinamide formyltrans); SHN53669.1 (NAD(P)H-dependent flavin oxidoreductase YrpB, nitropropane dioxygenase); pyrG (CTP synthase); pyrF (Orotidine-5'-phosphate decarboxylase); SHN57998.1 (Adenylosuccinate lyase); guaB (Inosine-5'-monophosphate dehydrogenase); purF (Amidophosphoribosyltransferase); guaA (GMP synthase (glutamine-hydrolyzing)); folD (Methylenetetrahydrofolate dehydrogenase (NADP+)); SHN59910.1 (Glycine dehydrogenase (decarboxylating) beta subunit); gcvPA (Glycine dehydrogenase (decarboxylating) alpha subunit); SHN59919.1 (Hypothetical protein); gcvH (Glycine cleavage system H protein); SHN59929.1 (Aminomethyltransferase); purD (Phosphoribosylamine--glycine ligase); pyrD (Dihydroorotate oxidase A); purH (Phosphoribosylaminoimidazolecarboxamide formyltransferase / IMP cycloh); purK (5-(carboxyamino)imidazole ribonucleotide synthase); purE (5-(carboxyamino)imidazole ribonucleotide mutase)
Ribonucleoside monophosphate biosynthetic process, and Glycine metabolic process: purA (Adenylosuccinate synthetase); fmt (methionyl-tRNA formyltransferase); purQ (Phosphoribosylformylglycinamidine synthase subunit I); purS (Phosphoribosylformylglycinamidine synthase); purC (Phosphoribosylaminoimidazole-succinocarboxamide synthase); pyrE (Orotate phosphoribosyltransferase); pyrC (Dihydroorotase); carB (Carbamoyl-phosphate synthase large subunit); carA (Carbamoyl-phosphate synthase small subunit); SHN49166.1 (Ribose-5-phosphate isomerase); glyA (Serine hydroxymethyltransferase); purL (Phosphoribosylformylglycinamidine synthase subunit II); SHN49607.1 (5-formyltetrahydrofolate cyclo-ligase); pyrB (Aspartate carbamoyltransferase); SHN51085.1 (Dihydroorotase); purM (Phosphoribosylformylglycinamidine cyclo-ligase); purN (Formyltetrahydrofolate-dependent phosphoribosylglycinamide formyltrans); pyrG (CTP synthase); pyrF (Orotidine-5'-phosphate decarboxylase); SHN57998.1 (Adenylosuccinate lyase); guaB (Inosine-5'-monophosphate dehydrogenase); purF (Amidophosphoribosyltransferase); guaA (GMP synthase (glutamine-hydrolyzing)); folD (Methylenetetrahydrofolate dehydrogenase (NADP+)); SHN59910.1 (Glycine dehydrogenase (decarboxylating) beta subunit); gcvPA (Glycine dehydrogenase (decarboxylating) alpha subunit); SHN59919.1 (Hypothetical protein); gcvH (Glycine cleavage system H protein); SHN59929.1 (Aminomethyltransferase); purD (Phosphoribosylamine--glycine ligase); pyrD (Dihydroorotate oxidase A); purH (Phosphoribosylaminoimidazolecarboxamide formyltransferase / IMP cycloh); purK (5-(carboxyamino)imidazole ribonucleotide synthase); purE (5-(carboxyamino)imidazole ribonucleotide mutase)
Ribonucleoside monophosphate biosynthetic process: purA (Adenylosuccinate synthetase); purQ (Phosphoribosylformylglycinamidine synthase subunit I); purS (Phosphoribosylformylglycinamidine synthase); purC (Phosphoribosylaminoimidazole-succinocarboxamide synthase); pyrE (Orotate phosphoribosyltransferase); pyrC (Dihydroorotase); carB (Carbamoyl-phosphate synthase large subunit); carA (Carbamoyl-phosphate synthase small subunit); purL (Phosphoribosylformylglycinamidine synthase subunit II); pyrB (Aspartate carbamoyltransferase); SHN51085.1 (Dihydroorotase); purM (Phosphoribosylformylglycinamidine cyclo-ligase); purN (Formyltetrahydrofolate-dependent phosphoribosylglycinamide formyltrans); pyrG (CTP synthase); pyrF (Orotidine-5'-phosphate decarboxylase); SHN57998.1 (Adenylosuccinate lyase); guaB (Inosine-5'-monophosphate dehydrogenase); purF (Amidophosphoribosyltransferase); guaA (GMP synthase (glutamine-hydrolyzing)); purD (Phosphoribosylamine--glycine ligase); pyrD (Dihydroorotate oxidase A); purH (Phosphoribosylaminoimidazolecarboxamide formyltransferase / IMP cycloh); purK (5-(carboxyamino)imidazole ribonucleotide synthase); purE (5-(carboxyamino)imidazole ribonucleotide mutase)
IMP metabolic process: purQ (Phosphoribosylformylglycinamidine synthase subunit I); purS (Phosphoribosylformylglycinamidine synthase); purC (Phosphoribosylaminoimidazole-succinocarboxamide synthase); purL (Phosphoribosylformylglycinamidine synthase subunit II); purM (Phosphoribosylformylglycinamidine cyclo-ligase); purN (Formyltetrahydrofolate-dependent phosphoribosylglycinamide formyltrans); SHN57998.1 (Adenylosuccinate lyase); purF (Amidophosphoribosyltransferase); purD (Phosphoribosylamine--glycine ligase); purH (Phosphoribosylaminoimidazolecarboxamide formyltransferase / IMP cycloh); purK (5-(carboxyamino)imidazole ribonucleotide synthase); purE (5-(carboxyamino)imidazole ribonucleotide mutase)
IMP metabolic process: purM (Phosphoribosylformylglycinamidine cyclo-ligase); purN (Formyltetrahydrofolate-dependent phosphoribosylglycinamide formyltrans); purF (Amidophosphoribosyltransferase); purD (Phosphoribosylamine--glycine ligase); purH (Phosphoribosylaminoimidazolecarboxamide formyltransferase / IMP cycloh)
Ribosome: rplU (LSU ribosomal protein L21P); rpmA (LSU ribosomal protein L27P); rpsD (SSU ribosomal protein S4P); efp (Translation elongation factor P (EF-P)); rpsU (SSU ribosomal protein S21P); rpmF (LSU ribosomal protein L32P); rplY (LSU ribosomal protein L25P); SHN55439.1 (LSU ribosomal protein L31P); rpsB (SSU ribosomal protein S2P); rpsT (SSU ribosomal protein S20P); rpmI (LSU ribosomal protein L35P); rplT (LSU ribosomal protein L20P); SHN58051.1 (SSU ribosomal protein S1P); rpsP (SSU ribosomal protein S16P); rplS (LSU ribosomal protein L19P); rplI (LSU ribosomal protein L9P); rpsR (SSU ribosomal protein S18P); rpsF (SSU ribosomal protein S6P); rpmG (LSU ribosomal protein L33P); rplL (LSU ribosomal protein L12P); rplJ (Large subunit ribosomal protein L10); rplQ (LSU ribosomal protein L17P); rpsK (SSU ribosomal protein S11P); rpsM (Small subunit ribosomal protein S13); secY (Protein translocase subunit secY/sec61 alpha); rplO (LSU ribosomal protein L15P); rpmD (LSU ribosomal protein L30P); rpsE (SSU ribosomal protein S5P); rplR (LSU ribosomal protein L18P); rplF (Large subunit ribosomal protein L6); rpsH (SSU ribosomal protein S8P); rpsN (SSU ribosomal protein S14P); rplE (Large subunit ribosomal protein L5); rplX (LSU ribosomal protein L24P); rplN (LSU ribosomal protein L14P); rpsQ (SSU ribosomal protein S17P); rpmC (Large subunit ribosomal protein L29); rplP (LSU ribosomal protein L16P); rpsC (SSU ribosomal protein S3P); rplV (LSU ribosomal protein L22P); rpsS (SSU ribosomal protein S19P); rplB (LSU ribosomal protein L2P); rplW (LSU ribosomal protein L23P); rplD (LSU ribosomal protein L4P); rplC (LSU ribosomal protein L3P); rpsJ (SSU ribosomal protein S10P); fusA (Translation elongation factor 2 (EF-2/EF-G)); rpsG (SSU ribosomal protein S7P); rpsL (SSU ribosomal protein S12P); rplA (Large subunit ribosomal protein L1); rplK (Large subunit ribosomal protein L11); rpmB (LSU ribosomal protein L28P); rplM (LSU ribosomal protein L13P); rpsI (SSU ribosomal protein S9P); rpmJ (LSU ribosomal protein L36P); rpmH (LSU ribosomal protein L34P); rpsO (Small subunit ribosomal protein S15)
Pyrimidine biosynthesis: carB (Carbamoyl-phosphate synthase large subunit); carA (Carbamoyl-phosphate synthase small subunit); pyrB (Aspartate carbamoyltransferase); SHN51085.1 (Dihydroorotase); pyrD (Dihydroorotate oxidase A)
Ribosome: rplU (LSU ribosomal protein L21P); rpmA (LSU ribosomal protein L27P); rpsD (SSU ribosomal protein S4P); rpmF (LSU ribosomal protein L32P); rpsB (SSU ribosomal protein S2P); rpmI (LSU ribosomal protein L35P); rplT (LSU ribosomal protein L20P); SHN58051.1 (SSU ribosomal protein S1P); rpsP (SSU ribosomal protein S16P); rplS (LSU ribosomal protein L19P); rplI (LSU ribosomal protein L9P); rpsR (SSU ribosomal protein S18P); rpsF (SSU ribosomal protein S6P); rpmG (LSU ribosomal protein L33P); rplL (LSU ribosomal protein L12P); rplJ (Large subunit ribosomal protein L10); rplQ (LSU ribosomal protein L17P); rpsK (SSU ribosomal protein S11P); rpsM (Small subunit ribosomal protein S13); secY (Protein translocase subunit secY/sec61 alpha); rplO (LSU ribosomal protein L15P); rpmD (LSU ribosomal protein L30P); rpsE (SSU ribosomal protein S5P); rplR (LSU ribosomal protein L18P); rplF (Large subunit ribosomal protein L6); rpsH (SSU ribosomal protein S8P); rpsN (SSU ribosomal protein S14P); rplE (Large subunit ribosomal protein L5); rplX (LSU ribosomal protein L24P); rplN (LSU ribosomal protein L14P); rpsQ (SSU ribosomal protein S17P); rpmC (Large subunit ribosomal protein L29); rplP (LSU ribosomal protein L16P); rpsC (SSU ribosomal protein S3P); rplV (LSU ribosomal protein L22P); rpsS (SSU ribosomal protein S19P); rplB (LSU ribosomal protein L2P); rplW (LSU ribosomal protein L23P); rplD (LSU ribosomal protein L4P); rplC (LSU ribosomal protein L3P); rpsJ (SSU ribosomal protein S10P); fusA (Translation elongation factor 2 (EF-2/EF-G)); rpsG (SSU ribosomal protein S7P); rpsL (SSU ribosomal protein S12P); rplA (Large subunit ribosomal protein L1); rplK (Large subunit ribosomal protein L11); rpmB (LSU ribosomal protein L28P); rplM (LSU ribosomal protein L13P); rpsI (SSU ribosomal protein S9P); rpmJ (LSU ribosomal protein L36P); rpsO (Small subunit ribosomal protein S15)
Glycine metabolic process: SHN49166.1 (Ribose-5-phosphate isomerase); glyA (Serine hydroxymethyltransferase); SHN59910.1 (Glycine dehydrogenase (decarboxylating) beta subunit); gcvPA (Glycine dehydrogenase (decarboxylating) alpha subunit); gcvH (Glycine cleavage system H protein); SHN59929.1 (Aminomethyltransferase)
Ribosome: rpsD (SSU ribosomal protein S4P); rpsB (SSU ribosomal protein S2P); SHN58051.1 (SSU ribosomal protein S1P); rplL (LSU ribosomal protein L12P); rplJ (Large subunit ribosomal protein L10); rpsK (SSU ribosomal protein S11P); rpsM (Small subunit ribosomal protein S13); secY (Protein translocase subunit secY/sec61 alpha); rplO (LSU ribosomal protein L15P); rpmD (LSU ribosomal protein L30P); rpsE (SSU ribosomal protein S5P); rplR (LSU ribosomal protein L18P); rplF (Large subunit ribosomal protein L6); rpsH (SSU ribosomal protein S8P); rpsN (SSU ribosomal protein S14P); rplE (Large subunit ribosomal protein L5); rplX (LSU ribosomal protein L24P); rplN (LSU ribosomal protein L14P); rpsQ (SSU ribosomal protein S17P); rpmC (Large subunit ribosomal protein L29); rplP (LSU ribosomal protein L16P); rpsC (SSU ribosomal protein S3P); rplV (LSU ribosomal protein L22P); rpsS (SSU ribosomal protein S19P); rplB (LSU ribosomal protein L2P); rplW (LSU ribosomal protein L23P); rplD (LSU ribosomal protein L4P); rplC (LSU ribosomal protein L3P); rpsJ (SSU ribosomal protein S10P); fusA (Translation elongation factor 2 (EF-2/EF-G)); rpsG (SSU ribosomal protein S7P); rpsL (SSU ribosomal protein S12P); rplA (Large subunit ribosomal protein L1); rplK (Large subunit ribosomal protein L11); rplM (LSU ribosomal protein L13P); rpsI (SSU ribosomal protein S9P); rpsO (Small subunit ribosomal protein S15)
Nitronate monooxygenase, and Phosphoribosylglycinamide formyltransferase activity: SHN50612.1 (Catechol 2,3-dioxygenase); purU (Formyltetrahydrofolate deformylase); SHN50621.1 (Enoyl-[acyl-carrier protein] reductase II); purT (Formate-dependent phosphoribosylglycinamide formyltransferase); SHN53669.1 (NAD(P)H-dependent flavin oxidoreductase YrpB, nitropropane dioxygenase)
rRNA-binding, and Ribosome: rpsB (SSU ribosomal protein S2P); rplJ (Large subunit ribosomal protein L10); rpsM (Small subunit ribosomal protein S13); secY (Protein translocase subunit secY/sec61 alpha); rplO (LSU ribosomal protein L15P); rpmD (LSU ribosomal protein L30P); rpsE (SSU ribosomal protein S5P); rplR (LSU ribosomal protein L18P); rplF (Large subunit ribosomal protein L6); rpsH (SSU ribosomal protein S8P); rpsN (SSU ribosomal protein S14P); rplE (Large subunit ribosomal protein L5); rplX (LSU ribosomal protein L24P); rplN (LSU ribosomal protein L14P); rpsQ (SSU ribosomal protein S17P); rpmC (Large subunit ribosomal protein L29); rplP (LSU ribosomal protein L16P); rpsC (SSU ribosomal protein S3P); rplV (LSU ribosomal protein L22P); rpsS (SSU ribosomal protein S19P); rplB (LSU ribosomal protein L2P); rplW (LSU ribosomal protein L23P); rplD (LSU ribosomal protein L4P); rplC (LSU ribosomal protein L3P); rpsJ (SSU ribosomal protein S10P); rpsG (SSU ribosomal protein S7P); rpsL (SSU ribosomal protein S12P); rplM (LSU ribosomal protein L13P); rpsI (SSU ribosomal protein S9P); rpsO (Small subunit ribosomal protein S15)
Mixed, incl. Deoxyribonucleoside monophosphate metabolic process, and Ribonucleoside-diphosphate reductase activity: thyA (Thymidylate synthase); gmk (Guanylate kinase); SHN57234.1 (Phosphopantothenoylcysteine decarboxylase / phosphopantothenate--cyste); dut (Deoxyuridine 5'-triphosphate nucleotidohydrolase); SHN59154.1 (Ribonucleoside-diphosphate reductase alpha chain); SHN59162.1 (Ribonucleoside-diphosphate reductase beta chain); adk (Adenylate kinase); SHN63269.1 (Cytidine deaminase); tdk (Thymidine kinase); SHN65239.1 (Beta-barrel assembly machine subunit BamF); lspA (Signal peptidase II. Aspartic peptidase. MEROPS family A08); SHN65256.1 (FMN adenylyltransferase); SHN65259.1 (Dihydrofolate reductase); SHN65281.1 (Hypothetical protein); dcd (dCTP deaminase)
Deoxyribonucleoside monophosphate metabolic process, and Flavoprotein: thyA (Thymidylate synthase); SHN57234.1 (Phosphopantothenoylcysteine decarboxylase / phosphopantothenate--cyste); dut (Deoxyuridine 5'-triphosphate nucleotidohydrolase); SHN63269.1 (Cytidine deaminase); tdk (Thymidine kinase); SHN65259.1 (Dihydrofolate reductase); dcd (dCTP deaminase)
rRNA-binding: rplJ (Large subunit ribosomal protein L10); secY (Protein translocase subunit secY/sec61 alpha); rplO (LSU ribosomal protein L15P); rpmD (LSU ribosomal protein L30P); rpsE (SSU ribosomal protein S5P); rplR (LSU ribosomal protein L18P); rplF (Large subunit ribosomal protein L6); rpsH (SSU ribosomal protein S8P); rplE (Large subunit ribosomal protein L5); rplX (LSU ribosomal protein L24P); rplN (LSU ribosomal protein L14P); rpsQ (SSU ribosomal protein S17P); rpmC (Large subunit ribosomal protein L29); rplP (LSU ribosomal protein L16P); rpsC (SSU ribosomal protein S3P); rplV (LSU ribosomal protein L22P); rpsS (SSU ribosomal protein S19P); rplB (LSU ribosomal protein L2P); rplW (LSU ribosomal protein L23P); rplD (LSU ribosomal protein L4P); rplC (LSU ribosomal protein L3P); rplM (LSU ribosomal protein L13P)
rRNA-binding: rplJ (Large subunit ribosomal protein L10); rplO (LSU ribosomal protein L15P); rpmD (LSU ribosomal protein L30P); rpsE (SSU ribosomal protein S5P); rplR (LSU ribosomal protein L18P); rplE (Large subunit ribosomal protein L5); rplX (LSU ribosomal protein L24P); rplN (LSU ribosomal protein L14P); rpmC (Large subunit ribosomal protein L29); rplP (LSU ribosomal protein L16P); rplV (LSU ribosomal protein L22P); rpsS (SSU ribosomal protein S19P); rplB (LSU ribosomal protein L2P); rplW (LSU ribosomal protein L23P); rplD (LSU ribosomal protein L4P); rplC (LSU ribosomal protein L3P); rplM (LSU ribosomal protein L13P)
Purine-containing compound salvage, and N-acetylmuramoyl-L-alanine amidase activity: SHN53649.1 (N-acetylmuramoyl-L-alanine amidase); SHN54723.1 (Hypothetical protein); mtnP (5'-methylthioadenosine phosphorylase); amn (AMP nucleosidase); apt (Adenine phosphoribosyltransferase)
Pyridine nucleotide biosynthetic process, and Riboflavin metabolic process: SHN48379.1 (Dihydropteroate synthase); SHN48549.1 (Dihydroneopterin aldolase); ribB (GTP cyclohydrolase II); ribH (6,7-dimethyl-8-ribityllumazine synthase); nadK (NAD+ kinase); folE (GTP cyclohydrolase I); SHN50663.1 (Riboflavin synthase alpha chain); SHN50667.1 (Diaminohydroxyphosphoribosylaminopyrimidine deaminase / 5-amino-6-(5-p); nadA (Quinolinate synthetase); nadE (NAD+ synthase (glutamine-hydrolysing)); SHN53973.1 (Nicotinamide-nucleotide amidase); cobB (NAD-dependent deacetylase); SHN57973.1 (Dihydrofolate synthase / folylpolyglutamate synthase); ribA (GTP cyclohydrolase II); SHN59755.1 (ADP-ribose pyrophosphatase YjhB, NUDIX family); SHN61525.1 (Molybdenum cofactor synthesis domain-containing protein); nadD (Nicotinate-nucleotide adenylyltransferase); SHN62531.1 (L-aspartate oxidase); SHN63306.1 (2-haloacid dehalogenase); SHN63757.1 (2-amino-4-hydroxy-6- hydroxymethyldihydropteridinediphosphokinase); SHN63999.1 (Nicotinate-nucleotide pyrophosphorylase [carboxylating])
